Cell cycle organisation > DNA replication > preinitiation > origin recognition complex > component ORC6
Oryza sativa Kitaake, MapMan bin assignment (PLAZA 5.0)

Identifier: 13.2.1.1.6
Parent bin: Cell cycle organisation > DNA replication > preinitiation > origin recognition complex

Genes assigned to this bin (1):
- OsKitaake07g238400
